Pathway: Ascorbate and aldarate metabolism - Corynebacterium renale
KEGG pathway crl00053
Organism: Corynebacterium renale (Prokaryotes > Bacteria > Actinomycetota > Corynebacterium)
Derived from the reference map by orthology, which does not show that the pathway is active here.
Class: Metabolism > Carbohydrate metabolism

Reactions:
- UDP-glucose => UDP-glucuronate. UDP-glucose + H2O + 2 NAD+ <=> UDP-glucuronate + 2 NADH + 2 H+ (R00286, EC 1.1.1.22). Catalysed by UDPglucose 6-dehydrogenase: UdgA2 (NCTC7448_00585).
- beta-D-Glucuronoside => D-Glucuronate. H2O + beta-D-Glucuronoside <=> D-Glucuronate + Alcohol (R01478, EC 3.2.1.31). Catalysed by beta-glucuronidase: uidA (NCTC7448_00860).
- Ascorbate => L-Ascorbate 6-phosphate. Protein N(pi)-phospho-L-histidine + Ascorbate <=> Protein histidine + L-Ascorbate 6-phosphate (R07671, EC 2.7.1.194). Catalysed by ascorbate PTS system EIIA or EIIAB component: rmpA (NCTC7448_00631); ascorbate PTS system EIIC component: ulaA (NCTC7448_00630).
